9823 (GEMsforTrophicLevels): Leukotriene metabolism
Organism: Sus scrofa
170 reactions and 163 genes.

reaction | equation | compartment | EC | gene rule | PMID
HMR_1084: Gamma-Glutamyltransferase | H+ + leukotriene C4 -> 5-L-gamma-glutamyl + LTD4 | extracellular | 2.3.2.2 | GGT7 or GGT5 or GGT1 or GGT6 | 6122208
HMR_1085: Membrane Dipeptidase | H2O + LTD4 -> glycine + leukotriene E4 | extracellular | 3.4.13.19 | DPEP2 or DPEP1 or DPEP3 | 3563417, 6293969
HMR_1088 | CoA + H+ + N-acetyl-LTE4 <-> acetyl-CoA + leukotriene E4 | cytosol | 2.3.1.- | ZDHHC17 or MBOAT1 or LPCAT4 or ZDHHC7 or ZDHHC1 or LPCAT2 or MBOAT7 or ZDHHC18 or ESCO1 or SH3GLB1 or ZDHHC2 or ESCO2 or ZDHHC8 or ZDHHC16 or ZDHHC6 or ZDHHC3 or ZDHHC19 or ZDHHC23 or NAA50 or DGAT2L6 or ZDHHC15 or ZDHHC9 or NAA10 or ZDHHC5 or NAT10 or LPGAT1 or HHAT or MBOAT4 or YKT6 or LPCAT1 or NAT9 or NAA60 or NAT8 or ZDHHC13 or NAA40 or MBOAT2 or PORCN or LCLAT1 or ZDHHC20 or LPCAT3 or PNPLA3 or NAA20 or GLYATL3 or ZDHHC22 or ENSSSCG00000034329 or ZDHHC14 or ZDHHC21 or SATL1 or ENSSSCG00000039719 or ZDHHC11 | 9870464, 9755286, 10833489, 9526099
HMR_1087 | H+ + leukotriene E4 -> 11-trans-LTE4 | cytosol | - | - | -
HMR_1091 | CoA + H+ + N-acetyl-LTE4 <-> acetyl-CoA + leukotriene E4 | nucleus | 2.3.1.- | ZDHHC17 or MBOAT1 or LPCAT4 or ZDHHC7 or ZDHHC1 or LPCAT2 or MBOAT7 or ZDHHC18 or ESCO1 or SH3GLB1 or ZDHHC2 or ESCO2 or ZDHHC8 or ZDHHC16 or ZDHHC6 or ZDHHC3 or ZDHHC19 or ZDHHC23 or NAA50 or DGAT2L6 or ZDHHC15 or ZDHHC9 or NAA10 or ZDHHC5 or NAT10 or LPGAT1 or HHAT or MBOAT4 or YKT6 or LPCAT1 or NAT9 or NAA60 or NAT8 or ZDHHC13 or NAA40 or MBOAT2 or PORCN or LCLAT1 or ZDHHC20 or LPCAT3 or PNPLA3 or NAA20 or GLYATL3 or ZDHHC22 or ENSSSCG00000034329 or ZDHHC14 or ZDHHC21 or SATL1 or ENSSSCG00000039719 or ZDHHC11 | 9870464, 9755286, 10833489, 9526099
HMR_1093 | 5,6-epoxytetraene + H2O + NADP+ <-> H+ + leukotriene A4 + NADPH + O2 | cytosol | 1.13.11.31, 1.13.11.34 | ALOX5 | 10224163, 9870464, 11323741
HMR_1080 | H2O + leukotriene A4 -> leukotriene B4 | cytosol | 3.3.2.6, 3.4.11.6 | LTA4H or RNPEP | 6490615, 2995393
HMR_1100 | leukotriene B4 + NAD+ -> 12-keto-LTB4 + H+ + NADH | cytosol | 1.1.1.184 | DHRS4 or CBR3 or LOC100622246 or CBR1 or ENSSSCG00000035405 | 9862787, 11368003, 9799565
HMR_1107 | 12-keto-LTB4 + H+ + NADPH + O2 -> 12-oxo-20-hydroxy-LTB4 + H2O + NADP+ | cytosol | 1.14.13.30 | LOC110259329 or CYP4F22 or LOC110255237 or LOC110259328 or CYP4F52 | 9799565, 9862787, 11368003
HMR_1109 | 12-oxo-20-hydroxy-LTB4 + H+ + NADPH + O2 -> 12-oxo-20-dihydroxy-LTB4 + H2O + NADP+ | cytosol | 1.14.13.30 | LOC110259329 or CYP4F22 or LOC110255237 or LOC110259328 or CYP4F52 | 9799565, 9862787, 11368003
HMR_1111 | 12-oxo-20-dihydroxy-LTB4 + H+ + NADPH + O2 -> 12-oxo-20-trihydroxy-LTB4 + H2O + NADP+ | cytosol | 1.14.13.30 | LOC110259329 or CYP4F22 or LOC110255237 or LOC110259328 or CYP4F52 | 9799565, 9862787, 11368003
HMR_1114 | 12-oxo-20-carboxy-LTB4 + H+ + H2O <-> 12-oxo-20-trihydroxy-LTB4 | cytosol | - | - | 9799565, 9862787, 11368003
HMR_1113 | 12,20-dioxo-LTB4 + H2O <-> 12-oxo-20-dihydroxy-LTB4 | cytosol | - | - | 9799565, 9862787, 11368003
HMR_1119 | 12-keto-LTB4 + GSH <-> 12-oxo-c-LTB3 | cytosol | 2.5.1.18 | GSTZ1 or GSTA4 or PTGES or MGST3 or GSTM3 or HPGDS or ENSSSCG00000010610 or ENSSSCG00000011944 or GSTO1 or GSTO2 or MGST2 or MGST1 or GSTK1 or ENSSSCG00000037808 | 8244977
HMR_1123 | 10,11-dihydro-12R-hydroxy-LTC4 + NADP+ <-> 12-oxo-c-LTB3 + H+ + NADPH | cytosol | 1.1.1.184 | DHRS4 or CBR3 or LOC100622246 or CBR1 or ENSSSCG00000035405 | 8244977
HMR_1228 | 12-keto-LTB4 + H+ + NADH -> 10,11-dihydro-12-oxo-LTB4 + NAD+ | cytosol | 1.3.1.- | PTGR1 or HSD17B12 or TECRL | 9862787, 8244977
HMR_1231 | 10,11-dihydro-12-oxo-LTB4 + H+ + NADPH -> 10,11-dihydro-LTB4 + NADP+ | cytosol | 1.1.1.184 | DHRS4 or CBR3 or LOC100622246 or CBR1 or ENSSSCG00000035405 | 9862787, 8244977
HMR_1234 | 10,11-dihydro-LTB4 + H+ + NADPH + O2 -> 20-OH-10,11-dihydro-LTB4 + H2O + NADP+ | cytosol | 1.14.13.30 | LOC110259329 or CYP4F22 or LOC110255237 or LOC110259328 or CYP4F52 | 9862787, 8244977
HMR_1236 | 20-OH-10,11-dihydro-LTB4 + H+ + NADPH + O2 -> 10,11-dihydro-20-dihydroxy-LTB4 + H2O + NADP+ | cytosol | 1.14.13.30 | LOC110259329 or CYP4F22 or LOC110255237 or LOC110259328 or CYP4F52 | 9862787, 8244977
HMR_1238 | 10,11-dihydro-20-dihydroxy-LTB4 + H+ + NADPH + O2 -> 10,11-dihydro-20-trihydroxy-LTB4 + H2O + NADP+ | cytosol | 1.14.13.30 | LOC110259329 or CYP4F22 or LOC110255237 or LOC110259328 or CYP4F52 | 9862787, 8244977
HMR_1241 | 10,11-dihydro-20-trihydroxy-LTB4 <-> 20-COOH-10,11-dihydro-LTB4 + H+ + H2O | cytosol | - | - | -
HMR_1244 | 20-COOH-10,11-dihydro-LTB4 + NADP+ -> 20-COOH-LTB4 + H+ + NADPH | cytosol | 1.1.1.184 | DHRS4 or CBR3 or LOC100622246 or CBR1 or ENSSSCG00000035405 | 9862787, 8847485
HMR_1132 | 20-COOH-LTB4 + 2 H+ + NADH <-> 20-oxo-LTB4 + H2O + NAD+ | cytosol | 1.2.1.3 | ALDH1B1 or ALDH9A1 or ALDH2 or ALDH7A1 or ALDH3A2 | 9799565, 9862787, 11368003
HMR_1129: Alcohol Dehydrogenase | 20-OH-LTB4 + NAD+ <-> 20-oxo-LTB4 + H+ + NADH | cytosol | 1.1.1.1 | ADHFE1 or ADH1C or ADH4 or ADH5 | 9862787, 11368003, 9799565
HMR_1248 | 20-COOH-LTB4 + ATP + CoA <-> 20-CoA-20-oxo-LTB4 + AMP + PPi | cytosol | 6.2.1.3 | ACSBG1 or SLC27A2 or ACSL4 or ACSBG2 or MEIKIN or ACSL6 or ACSL1 or ACSL3 or ACSL5 | 9784915
HMR_1263 | 10,11-dihydro-LTB4-CoA + AMP + PPi <-> 10,11-dihydro-LTB4 + ATP + CoA | cytosol | 6.2.1.3 | ACSBG1 or SLC27A2 or ACSL4 or ACSBG2 or MEIKIN or ACSL6 or ACSL1 or ACSL3 or ACSL5 | 9784915
HMR_1285 | 10,11-dihydro-12-epi-LTB4 <-> 10,11-dihydro-LTB4 | cytosol | - | - | 9862787, 8244977
HMR_1280: Carbonyl Reductase (NADPH) | 10,11-dihydro-12-epi-LTB4 + NADP+ <-> 10,11-dihydro-12-oxo-LTB4 + H+ + NADPH | cytosol | 1.1.1.184 | DHRS4 or CBR3 or LOC100622246 or CBR1 or ENSSSCG00000035405 | -
HMR_1126: Leukotriene-B4 20-Monooxygenase | H+ + leukotriene B4 + NADPH + O2 -> 20-OH-LTB4 + H2O + NADP+ | cytosol | 1.14.13.30 | LOC110259329 or CYP4F22 or LOC110255237 or LOC110259328 or CYP4F52 | -
HMR_1137 | 20-OH-LTB4 + H+ + NADPH + O2 -> 20-dihydroxy-LTB4 + H2O + NADP+ | cytosol | 1.14.13.30 | LOC110259329 or CYP4F22 or LOC110255237 or LOC110259328 or CYP4F52 | 9799565, 9862787, 11368003
HMR_1139 | 20-dihydroxy-LTB4 + H+ + NADPH + O2 -> 20-trihydroxy-LTB4 + H2O + NADP+ | cytosol | 1.14.13.30 | LOC110259329 or CYP4F22 or LOC110255237 or LOC110259328 or CYP4F52 | 9799565, 9862787, 11368003
HMR_1081: Leukotriene-C4 Synthase | GSH + leukotriene A4 -> leukotriene C4 | cytosol | 4.4.1.20 | LTC4S | 8052639, 7937884
HMR_4796 | H2O + leukotriene C4 -> glutamate + LTD4 | cytosol | 2.3.2.2 | GGT7 or GGT5 or GGT1 or GGT6 | 1968061
HMR_1092 | H2O + leukotriene A4 -> 12-epi-LTB4 | cytosol | - | - | -
HMR_1096 | H+ + leukotriene A4 + NADPH + O2 -> 5,6-epoxytetraene + H2O + NADP+ | nucleus | 1.13.11.31, 1.13.11.34 | ALOX5 | 10224163, 9870464, 11323741
HMR_1098 | 13,14-dihydro-15-oxo-lipoxin A4 + NADP+ <-> 15-oxo-lipoxin A4 + H+ + NADPH | cytosol | 1.1.1.- | SDR9C7 or HSD17B8 or RDH12 or HSD11B2 or SDR16C5 or SDR42E2 or RDH14 or ADH5 or HSD17B11 or CBR4 or HTATIP2 or MDH1B or BDH2 or WWOX or HSD11B1L or CTBP1 or HSD3B7 or RDH10 or SDR42E1 or RDH13 | 10837478
HMR_1097 | 15-oxo-lipoxin A4 + H+ + NADH <-> lipoxin A4 + NAD+ | cytosol | 1.1.1.141 | HPGD | -
HMR_1099 | 13,14-dihydro-15-oxo-lipoxin A4 + H+ + NADPH <-> 13,14-dihydro-lipoxin A4 + NADP+ | cytosol | 1.1.1.141 | HPGD | -
HMR_1101 | leukotriene B4 + NAD+ -> 12-keto-LTB4 + H+ + NADH | mitochondria | 1.1.1.184 | DHRS4 or CBR3 or LOC100622246 or CBR1 or ENSSSCG00000035405 | 9862787, 11368003, 9799565
HMR_1120 | 12-keto-LTB4 + GSH <-> 12-oxo-c-LTB3 | mitochondria | 2.5.1.18 | GSTZ1 or GSTA4 or PTGES or MGST3 or GSTM3 or HPGDS or ENSSSCG00000010610 or ENSSSCG00000011944 or GSTO1 or GSTO2 or MGST2 or MGST1 or GSTK1 or ENSSSCG00000037808 | 8244977
HMR_1124 | 10,11-dihydro-12R-hydroxy-LTC4 + NADP+ <-> 12-oxo-c-LTB3 + H+ + NADPH | mitochondria | 1.1.1.184 | DHRS4 or CBR3 or LOC100622246 or CBR1 or ENSSSCG00000035405 | 8244977
HMR_1229 | 12-keto-LTB4 + H+ + NADH -> 10,11-dihydro-12-oxo-LTB4 + NAD+ | mitochondria | 1.3.1.- | PTGR1 or HSD17B12 or TECRL | 9862787, 8244977
HMR_1232 | 10,11-dihydro-12-oxo-LTB4 + H+ + NADPH -> 10,11-dihydro-LTB4 + NADP+ | mitochondria | 1.1.1.184 | DHRS4 or CBR3 or LOC100622246 or CBR1 or ENSSSCG00000035405 | 9862787, 8244977
HMR_1264 | 10,11-dihydro-LTB4-CoA + AMP + PPi <-> 10,11-dihydro-LTB4 + ATP + CoA | mitochondria | 6.2.1.3 | ACSBG1 or SLC27A2 or ACSL4 or ACSBG2 or MEIKIN or ACSL6 or ACSL1 or ACSL3 or ACSL5 | 9784915
HMR_1281 | 10,11-dihydro-12-epi-LTB4 + NADP+ <-> 10,11-dihydro-12-oxo-LTB4 + H+ + NADPH | mitochondria | 1.1.1.184 | DHRS4 or CBR3 or LOC100622246 or CBR1 or ENSSSCG00000035405 | -
HMR_1102: Carbonyl Reductase (NADPH) | leukotriene B4 + NADP+ -> 12-keto-LTB4 + H+ + NADPH | mitochondria | 1.1.1.184 | DHRS4 or CBR3 or LOC100622246 or CBR1 or ENSSSCG00000035405 | 7929234, 1326548
HMR_1103 | leukotriene B4 + NAD+ -> 12-keto-LTB4 + H+ + NADH | endoplasmic reticulum | 1.1.1.184 | DHRS4 or CBR3 or LOC100622246 or CBR1 or ENSSSCG00000035405 | 9862787, 11368003, 9799565
HMR_1108 | 12-keto-LTB4 + H+ + NADPH + O2 -> 12-oxo-20-hydroxy-LTB4 + H2O + NADP+ | endoplasmic reticulum | 1.14.13.30 | LOC110259329 or CYP4F22 or LOC110255237 or LOC110259328 or CYP4F52 | 9799565, 9862787, 11368003
HMR_1110 | 12-oxo-20-hydroxy-LTB4 + H+ + NADPH + O2 -> 12-oxo-20-dihydroxy-LTB4 + H2O + NADP+ | endoplasmic reticulum | 1.14.13.30 | LOC110259329 or CYP4F22 or LOC110255237 or LOC110259328 or CYP4F52 | 9799565, 9862787, 11368003
HMR_1112 | 12-oxo-20-dihydroxy-LTB4 + H+ + NADPH + O2 -> 12-oxo-20-trihydroxy-LTB4 + H2O + NADP+ | endoplasmic reticulum | 1.14.13.30 | LOC110259329 or CYP4F22 or LOC110255237 or LOC110259328 or CYP4F52 | 9799565, 9862787, 11368003
HMR_1115 | 12-oxo-20-carboxy-LTB4 + H+ + H2O <-> 12-oxo-20-trihydroxy-LTB4 | endoplasmic reticulum | - | - | 9799565, 9862787, 11368003
HMR_1121 | 12-keto-LTB4 + GSH <-> 12-oxo-c-LTB3 | endoplasmic reticulum | 2.5.1.18 | GSTZ1 or GSTA4 or PTGES or MGST3 or GSTM3 or HPGDS or ENSSSCG00000010610 or ENSSSCG00000011944 or GSTO1 or GSTO2 or MGST2 or MGST1 or GSTK1 or ENSSSCG00000037808 | 8244977
HMR_1105 | leukotriene B4 + NADP+ -> 12-keto-LTB4 + H+ + NADPH | peroxisome | 1.1.1.184 | DHRS4 or CBR3 or LOC100622246 or CBR1 or ENSSSCG00000035405 | 7929234, 1326548
HMR_1122 | 12-keto-LTB4 + GSH <-> 12-oxo-c-LTB3 | peroxisome | 2.5.1.18 | GSTZ1 or GSTA4 or PTGES or MGST3 or GSTM3 or HPGDS or ENSSSCG00000010610 or ENSSSCG00000011944 or GSTO1 or GSTO2 or MGST2 or MGST1 or GSTK1 or ENSSSCG00000037808 | 8244977
HMR_1125 | 10,11-dihydro-12R-hydroxy-LTC4 + NADP+ <-> 12-oxo-c-LTB3 + H+ + NADPH | peroxisome | 1.1.1.184 | DHRS4 or CBR3 or LOC100622246 or CBR1 or ENSSSCG00000035405 | 8244977
HMR_1230 | 12-keto-LTB4 + H+ + NADH -> 10,11-dihydro-12-oxo-LTB4 + NAD+ | peroxisome | 1.3.1.- | PTGR1 or HSD17B12 or TECRL | 9862787, 8244977
HMR_1233 | 10,11-dihydro-12-oxo-LTB4 + H+ + NADPH -> 10,11-dihydro-LTB4 + NADP+ | peroxisome | 1.1.1.184 | DHRS4 or CBR3 or LOC100622246 or CBR1 or ENSSSCG00000035405 | 9862787, 8244977
HMR_1266 | 10,11-dihydro-LTB4-CoA + AMP + PPi <-> 10,11-dihydro-LTB4 + ATP + CoA | peroxisome | 6.2.1.3 | ACSBG1 or SLC27A2 or ACSL4 or ACSBG2 or MEIKIN or ACSL6 or ACSL1 or ACSL3 or ACSL5 | 9784915
HMR_1282 | 10,11-dihydro-12-epi-LTB4 + NADP+ <-> 10,11-dihydro-12-oxo-LTB4 + H+ + NADPH | peroxisome | 1.1.1.184 | DHRS4 or CBR3 or LOC100622246 or CBR1 or ENSSSCG00000035405 | -
HMR_1106 | leukotriene B4 + NAD+ -> 12-keto-LTB4 + H+ + NADH | peroxisome | 1.1.1.184 | DHRS4 or CBR3 or LOC100622246 or CBR1 or ENSSSCG00000035405 | 9862787, 11368003, 9799565
HMR_1116 | 12-oxo-10,11-dihydro-20-COOH-LTB4 + NADP+ <-> 12-oxo-20-carboxy-LTB4 + H+ + NADPH | cytosol | 1.1.1.184 | DHRS4 or CBR3 or LOC100622246 or CBR1 or ENSSSCG00000035405 | 8244977, 9862787
HMR_1117 | 12-oxo-10,11-dihydro-20-COOH-LTB4 + NADP+ <-> 12-oxo-20-carboxy-LTB4 + H+ + NADPH | endoplasmic reticulum | 1.1.1.184 | DHRS4 or CBR3 or LOC100622246 or CBR1 or ENSSSCG00000035405 | 8244977, 9862787
HMR_1127: Leukotriene-B4 20-Monooxygenase | H+ + leukotriene B4 + NADPH + O2 -> 20-OH-LTB4 + H2O + NADP+ | mitochondria | 1.14.13.30 | LOC110259329 or CYP4F22 or LOC110255237 or LOC110259328 or CYP4F52 | -
HMR_1130 | 20-OH-LTB4 + NAD+ <-> 20-oxo-LTB4 + H+ + NADH | mitochondria | 1.1.1.1 | ADHFE1 or ADH1C or ADH4 or ADH5 | 9862787, 11368003, 9799565
HMR_1133 | 20-COOH-LTB4 + 2 H+ + NADH <-> 20-oxo-LTB4 + H2O + NAD+ | mitochondria | 1.2.1.3 | ALDH1B1 or ALDH9A1 or ALDH2 or ALDH7A1 or ALDH3A2 | 9799565, 9862787, 11368003
HMR_1128 | H+ + leukotriene B4 + NADPH + O2 -> 20-OH-LTB4 + H2O + NADP+ | endoplasmic reticulum | 1.14.13.30 | LOC110259329 or CYP4F22 or LOC110255237 or LOC110259328 or CYP4F52 | -
HMR_1131 | 20-OH-LTB4 + NAD+ <-> 20-oxo-LTB4 + H+ + NADH | endoplasmic reticulum | 1.1.1.1 | ADHFE1 or ADH1C or ADH4 or ADH5 | 9862787, 11368003, 9799565
HMR_1134 | 20-COOH-LTB4 + 2 H+ + NADH <-> 20-oxo-LTB4 + H2O + NAD+ | endoplasmic reticulum | 1.2.1.3 | ALDH1B1 or ALDH9A1 or ALDH2 or ALDH7A1 or ALDH3A2 | 9799565, 9862787, 11368003
HMR_1136 | 20-dihydroxy-LTB4 <-> 20-oxo-LTB4 + H2O | endoplasmic reticulum | - | - | 9799565, 9862787, 11368003
HMR_1138 | 20-OH-LTB4 + H+ + NADPH + O2 -> 20-dihydroxy-LTB4 + H2O + NADP+ | endoplasmic reticulum | 1.14.13.30 | LOC110259329 or CYP4F22 or LOC110255237 or LOC110259328 or CYP4F52 | 9799565, 9862787, 11368003
HMR_1140 | 20-dihydroxy-LTB4 + H+ + NADPH + O2 -> 20-trihydroxy-LTB4 + H2O + NADP+ | endoplasmic reticulum | 1.14.13.30 | LOC110259329 or CYP4F22 or LOC110255237 or LOC110259328 or CYP4F52 | 9799565, 9862787, 11368003
HMR_1142 | 20-COOH-LTB4 + H+ + H2O <-> 20-trihydroxy-LTB4 | endoplasmic reticulum | - | - | 9799565, 9862787, 11368003
HMR_1146 | 5-oxo-6-trans-LTB4 + H+ + NADPH <-> 6-trans-LTB4 + NADP+ | cytosol | 1.1.1.184 | DHRS4 or CBR3 or LOC100622246 or CBR1 or ENSSSCG00000035405 | 9694844
HMR_1147 | 5-oxo-6-trans-LTB4 + H+ + NADPH <-> 6-trans-LTB4 + NADP+ | mitochondria | 1.1.1.184 | DHRS4 or CBR3 or LOC100622246 or CBR1 or ENSSSCG00000035405 | 9694844
HMR_1148 | 5-oxo-6-trans-LTB4 + H+ + NADPH <-> 6-trans-LTB4 + NADP+ | peroxisome | 1.1.1.184 | DHRS4 or CBR3 or LOC100622246 or CBR1 or ENSSSCG00000035405 | 9694844
HMR_1149 | 5-oxo-6-trans-LTB4 + H+ + NADPH <-> 6,7-dihydro-5-oxo-LTB4 + NADP+ | cytosol | - | CYP2D6 or CYP1A2 or CYP1A1 or CYP2A19 or CYP2F1 or CYP2B6A or CYP2J93 or CYP4B1 or CYP2U1 or CYP2E1 or CYP3A22 or LOC100627093 or LOC110255237 or LOC403333 or CYP4X1 or CYP2S1 or CYP1B1 | -
HMR_1153 | 6,7-dihydro-5-oxo-LTB4 + H+ + NADPH <-> 6,7-dihydro-LTB4 + NADP+ | cytosol | 1.14.14.1 | CYP2D6 or CYP1A2 or CYP1A1 or CYP2A19 or CYP2F1 or CYP2B6A or CYP2J93 or CYP4B1 or CYP2U1 or CYP2E1 or CYP3A22 or LOC100627093 or LOC110255237 or LOC403333 or CYP4X1 or CYP2S1 or CYP1B1 | 9694844
HMR_1157 | 5-oxo-12(R)-hydroxy-eicosa-(8E,10E,14Z)-trienoyl-CoA + AMP + PPi <-> 6,7-dihydro-5-oxo-LTB4 + ATP + CoA | cytosol | 6.2.1.3 | ACSBG1 or SLC27A2 or ACSL4 or ACSBG2 or MEIKIN or ACSL6 or ACSL1 or ACSL3 or ACSL5 | 9784915
HMR_1150 | 5-oxo-6-trans-LTB4 + H+ + NADPH <-> 6,7-dihydro-5-oxo-LTB4 + NADP+ | mitochondria | - | CYP2D6 or CYP1A2 or CYP1A1 or CYP2A19 or CYP2F1 or CYP2B6A or CYP2J93 or CYP4B1 or CYP2U1 or CYP2E1 or CYP3A22 or LOC100627093 or LOC110255237 or LOC403333 or CYP4X1 or CYP2S1 or CYP1B1 | -
HMR_1154 | 6,7-dihydro-5-oxo-LTB4 + H+ + NADPH <-> 6,7-dihydro-LTB4 + NADP+ | mitochondria | 1.14.14.1 | CYP2D6 or CYP1A2 or CYP1A1 or CYP2A19 or CYP2F1 or CYP2B6A or CYP2J93 or CYP4B1 or CYP2U1 or CYP2E1 or CYP3A22 or LOC100627093 or LOC110255237 or LOC403333 or CYP4X1 or CYP2S1 or CYP1B1 | 9694844
HMR_1158 | 5-oxo-12(R)-hydroxy-eicosa-(8E,10E,14Z)-trienoyl-CoA + AMP + PPi <-> 6,7-dihydro-5-oxo-LTB4 + ATP + CoA | mitochondria | 6.2.1.3 | ACSBG1 or SLC27A2 or ACSL4 or ACSBG2 or MEIKIN or ACSL6 or ACSL1 or ACSL3 or ACSL5 | 9784915
HMR_1151 | 5-oxo-6-trans-LTB4 + H+ + NADPH <-> 6,7-dihydro-5-oxo-LTB4 + NADP+ | endoplasmic reticulum | - | CYP2D6 or CYP1A2 or CYP1A1 or CYP2A19 or CYP2F1 or CYP2B6A or CYP2J93 or CYP4B1 or CYP2U1 or CYP2E1 or CYP3A22 or LOC100627093 or LOC110255237 or LOC403333 or CYP4X1 or CYP2S1 or CYP1B1 | -
HMR_1155 | 6,7-dihydro-5-oxo-LTB4 + H+ + NADPH <-> 6,7-dihydro-LTB4 + NADP+ | endoplasmic reticulum | 1.14.14.1 | CYP2D6 or CYP1A2 or CYP1A1 or CYP2A19 or CYP2F1 or CYP2B6A or CYP2J93 or CYP4B1 or CYP2U1 or CYP2E1 or CYP3A22 or LOC100627093 or LOC110255237 or LOC403333 or CYP4X1 or CYP2S1 or CYP1B1 | 9694844
HMR_1159 | 5-oxo-12(R)-hydroxy-eicosa-(8E,10E,14Z)-trienoyl-CoA + AMP + PPi <-> 6,7-dihydro-5-oxo-LTB4 + ATP + CoA | endoplasmic reticulum | 6.2.1.3 | ACSBG1 or SLC27A2 or ACSL4 or ACSBG2 or MEIKIN or ACSL6 or ACSL1 or ACSL3 or ACSL5 | 9784915
HMR_1152 | 5-oxo-6-trans-LTB4 + H+ + NADPH <-> 6,7-dihydro-5-oxo-LTB4 + NADP+ | peroxisome | - | CYP2D6 or CYP1A2 or CYP1A1 or CYP2A19 or CYP2F1 or CYP2B6A or CYP2J93 or CYP4B1 or CYP2U1 or CYP2E1 or CYP3A22 or LOC100627093 or LOC110255237 or LOC403333 or CYP4X1 or CYP2S1 or CYP1B1 | -
HMR_1156 | 6,7-dihydro-5-oxo-LTB4 + H+ + NADPH <-> 6,7-dihydro-LTB4 + NADP+ | peroxisome | 1.14.14.1 | CYP2D6 or CYP1A2 or CYP1A1 or CYP2A19 or CYP2F1 or CYP2B6A or CYP2J93 or CYP4B1 or CYP2U1 or CYP2E1 or CYP3A22 or LOC100627093 or LOC110255237 or LOC403333 or CYP4X1 or CYP2S1 or CYP1B1 | 9694844
HMR_1160 | 5-oxo-12(R)-hydroxy-eicosa-(8E,10E,14Z)-trienoyl-CoA + AMP + PPi <-> 6,7-dihydro-5-oxo-LTB4 + ATP + CoA | peroxisome | 6.2.1.3 | ACSBG1 or SLC27A2 or ACSL4 or ACSBG2 or MEIKIN or ACSL6 or ACSL1 or ACSL3 or ACSL5 | 9784915
HMR_1161 | 5-oxo-12(R)-hydroxy-eicosa-(8E,10E,14Z)-trienoyl-CoA + O2 -> 5-oxo-12(R)-hydroxy-eicosa-(2E,8E,10E,14Z)-tetraenoyl-CoA + H2O2 | mitochondria | 1.3.3.6 | ACOX3 or ACOX1 | 7649996
HMR_1163 | 5-oxo-12(R)-hydroxy-eicosa-(2E,8E,10E,14Z)-tetraenoyl-CoA + H2O -> 3(S),12(R)-dihydroxy-5-oxo-eicosa-(8E,10E,14Z)-trienoyl-CoA | mitochondria | 4.2.1.17 | HADHA and ECHS1 and EHHADH | 7649996
HMR_1165 | 3(S),12(R)-dihydroxy-5-oxo-eicosa-(8E,10E,14Z)-trienoyl-CoA + NAD+ -> 3,5-dioxo-12(R)-hydroxy-eicosa-(8E,10E,14Z)-trienoyl-CoA + H+ + NADH | mitochondria | 1.1.1.35, 1.1.1.211 | HADHA and HADH and HSD17B10 | 7649996
HMR_1167 | 3,5-dioxo-12(R)-hydroxy-eicosa-(8E,10E,14Z)-trienoyl-CoA + CoA -> 3-oxo-10(R)-hydroxy-octadeca-(6E,8E,12Z)-trienoyl-CoA + acetyl-CoA | mitochondria | 2.3.1.16, 1.1.1.211 | ACAA2 and HADHB and HADHA | 7649996
HMR_1170 | 3-oxo-10(R)-hydroxy-octadeca-(6E,8E,12Z)-trienoyl-CoA + H2O -> 3-oxo-10(R)-hydroxy-octadeca-(6E,8E,12Z)-trienoate + CoA + H+ | mitochondria | 3.1.2.2 | ACOT6 or LOC100158115 or ACOT7 or BAAT | 11673457
HMR_1162 | 5-oxo-12(R)-hydroxy-eicosa-(8E,10E,14Z)-trienoyl-CoA + O2 -> 5-oxo-12(R)-hydroxy-eicosa-(2E,8E,10E,14Z)-tetraenoyl-CoA + H2O2 | peroxisome | 1.3.3.6 | ACOX3 or ACOX1 | 7649996
HMR_1164 | 5-oxo-12(R)-hydroxy-eicosa-(2E,8E,10E,14Z)-tetraenoyl-CoA + H2O -> 3(S),12(R)-dihydroxy-5-oxo-eicosa-(8E,10E,14Z)-trienoyl-CoA | peroxisome | 4.2.1.17 | ECI2 and HADHA and EHHADH | 7649996
HMR_1166 | 3(S),12(R)-dihydroxy-5-oxo-eicosa-(8E,10E,14Z)-trienoyl-CoA + NAD+ -> 3,5-dioxo-12(R)-hydroxy-eicosa-(8E,10E,14Z)-trienoyl-CoA + H+ + NADH | peroxisome | 1.1.1.35, 1.1.1.211 | ACAA1 and HSD17B4 and EHHADH | 7649996
HMR_1168 | 3,5-dioxo-12(R)-hydroxy-eicosa-(8E,10E,14Z)-trienoyl-CoA + CoA -> 3-oxo-10(R)-hydroxy-octadeca-(6E,8E,12Z)-trienoyl-CoA + acetyl-CoA | peroxisome | 2.3.1.16 | MYO5B and ACAA1 | 7649996
HMR_1171 | 3-oxo-10(R)-hydroxy-octadeca-(6E,8E,12Z)-trienoyl-CoA + H2O -> 3-oxo-10(R)-hydroxy-octadeca-(6E,8E,12Z)-trienoate + CoA + H+ | peroxisome | 3.1.2.2 | ACOT6 or LOC100158115 or ACOT7 or BAAT | 11673457
HMR_1186 | 5-oxo-(6E)-12-epi-LTB4 <-> 5-oxo-12-HETE | cytosol | - | - | 1326548, 7929234
HMR_1190 | 5-oxo-(6E)-12-epi-LTB4 + H+ + NADPH <-> 6-trans-12-epi-LTB4 + NADP+ | cytosol | 1.1.1.184 | DHRS4 or CBR3 or LOC100622246 or CBR1 or ENSSSCG00000035405 | 9694844
HMR_1191 | 5-oxo-(6E)-12-epi-LTB4 + H+ + NADPH <-> 6-trans-12-epi-LTB4 + NADP+ | mitochondria | 1.1.1.184 | DHRS4 or CBR3 or LOC100622246 or CBR1 or ENSSSCG00000035405 | 9694844
HMR_1192 | 5-oxo-(6E)-12-epi-LTB4 + H+ + NADPH <-> 6-trans-12-epi-LTB4 + NADP+ | peroxisome | 1.1.1.184 | DHRS4 or CBR3 or LOC100622246 or CBR1 or ENSSSCG00000035405 | 9694844
HMR_1193 | 5-oxo-(6E)-12-epi-LTB4 + H+ + NADPH <-> 6,7-dihydro-5-oxo-12-epi-LTB4 + NADP+ | cytosol | 1.14.14.1 | CYP2D6 or CYP1A2 or CYP1A1 or CYP2A19 or CYP2F1 or CYP2B6A or CYP2J93 or CYP4B1 or CYP2U1 or CYP2E1 or CYP3A22 or LOC100627093 or LOC110255237 or LOC403333 or CYP4X1 or CYP2S1 or CYP1B1 | 9694844
HMR_1197 | 6,7-dihydro-12-epi-LTB4 + NADP+ <-> 6,7-dihydro-5-oxo-12-epi-LTB4 + H+ + NADPH | cytosol | - | - | -
HMR_1200 | 5-oxo-12(S)-hydroxy-eicosa-(8E,10E,14Z)-trienoyl-CoA + AMP + PPi <-> 6,7-dihydro-5-oxo-12-epi-LTB4 + ATP + CoA | cytosol | 6.2.1.3 | ACSBG1 or SLC27A2 or ACSL4 or ACSBG2 or MEIKIN or ACSL6 or ACSL1 or ACSL3 or ACSL5 | 9784915
HMR_1194 | 5-oxo-(6E)-12-epi-LTB4 + H+ + NADPH <-> 6,7-dihydro-5-oxo-12-epi-LTB4 + NADP+ | mitochondria | 1.14.14.1 | CYP2D6 or CYP1A2 or CYP1A1 or CYP2A19 or CYP2F1 or CYP2B6A or CYP2J93 or CYP4B1 or CYP2U1 or CYP2E1 or CYP3A22 or LOC100627093 or LOC110255237 or LOC403333 or CYP4X1 or CYP2S1 or CYP1B1 | 9694844
HMR_1198 | 6,7-dihydro-12-epi-LTB4 + NADP+ <-> 6,7-dihydro-5-oxo-12-epi-LTB4 + H+ + NADPH | mitochondria | - | - | -
HMR_1201 | 5-oxo-12(S)-hydroxy-eicosa-(8E,10E,14Z)-trienoyl-CoA + AMP + PPi <-> 6,7-dihydro-5-oxo-12-epi-LTB4 + ATP + CoA | mitochondria | 6.2.1.3 | ACSBG1 or SLC27A2 or ACSL4 or ACSBG2 or MEIKIN or ACSL6 or ACSL1 or ACSL3 or ACSL5 | 9784915
HMR_1195 | 5-oxo-(6E)-12-epi-LTB4 + H+ + NADPH <-> 6,7-dihydro-5-oxo-12-epi-LTB4 + NADP+ | endoplasmic reticulum | 1.14.14.1 | CYP2D6 or CYP1A2 or CYP1A1 or CYP2A19 or CYP2F1 or CYP2B6A or CYP2J93 or CYP4B1 or CYP2U1 or CYP2E1 or CYP3A22 or LOC100627093 or LOC110255237 or LOC403333 or CYP4X1 or CYP2S1 or CYP1B1 | 9694844
HMR_1202 | 5-oxo-12(S)-hydroxy-eicosa-(8E,10E,14Z)-trienoyl-CoA + AMP + PPi <-> 6,7-dihydro-5-oxo-12-epi-LTB4 + ATP + CoA | endoplasmic reticulum | 6.2.1.3 | ACSBG1 or SLC27A2 or ACSL4 or ACSBG2 or MEIKIN or ACSL6 or ACSL1 or ACSL3 or ACSL5 | 9784915
HMR_1196 | 5-oxo-(6E)-12-epi-LTB4 + H+ + NADPH <-> 6,7-dihydro-5-oxo-12-epi-LTB4 + NADP+ | peroxisome | 1.14.14.1 | CYP2D6 or CYP1A2 or CYP1A1 or CYP2A19 or CYP2F1 or CYP2B6A or CYP2J93 or CYP4B1 or CYP2U1 or CYP2E1 or CYP3A22 or LOC100627093 or LOC110255237 or LOC403333 or CYP4X1 or CYP2S1 or CYP1B1 | 9694844
HMR_1199 | 6,7-dihydro-12-epi-LTB4 + NADP+ <-> 6,7-dihydro-5-oxo-12-epi-LTB4 + H+ + NADPH | peroxisome | - | - | -
HMR_1203 | 5-oxo-12(S)-hydroxy-eicosa-(8E,10E,14Z)-trienoyl-CoA + AMP + PPi <-> 6,7-dihydro-5-oxo-12-epi-LTB4 + ATP + CoA | peroxisome | 6.2.1.3 | ACSBG1 or SLC27A2 or ACSL4 or ACSBG2 or MEIKIN or ACSL6 or ACSL1 or ACSL3 or ACSL5 | 9784915
HMR_1204 | 5-oxo-12(S)-hydroxy-eicosa-(8E,10E,14Z)-trienoyl-CoA + O2 -> 5-oxo-12(S)-hydroxy-eicosa-(2E,8E,10E,14Z)-tetraenoyl-CoA + H2O2 | mitochondria | 1.3.3.6 | ACOX3 or ACOX1 | 7649996
HMR_1206 | 5-oxo-12(S)-hydroxy-eicosa-(2E,8E,10E,14Z)-tetraenoyl-CoA + H2O -> 3(S),12(S)-dihydroxy-5-oxo-eicosa-(8E,10E,14Z)-trienoyl-CoA | mitochondria | 4.2.1.17 | HADHA and ECHS1 and EHHADH | 7649996
HMR_1208 | 3(S),12(S)-dihydroxy-5-oxo-eicosa-(8E,10E,14Z)-trienoyl-CoA + NAD+ -> 3,5-dioxo-12(S)-hydroxy-eicosa-(8E,10E,14Z)-trienoyl-CoA + H+ + NADH | mitochondria | 1.1.1.35, 1.1.1.211 | HADHA and HADH and HSD17B10 | 7649996
HMR_1210 | 3,5-dioxo-12(S)-hydroxy-eicosa-(8E,10E,14Z)-trienoyl-CoA + CoA -> 3-oxo-10(S)-hydroxy-octadeca-(6E,8E,12Z)-trienoyl-CoA + acetyl-CoA | mitochondria | 2.3.1.16, 1.1.1.211 | ACAA2 and HADHB and HADHA | 7649996
HMR_1212 | 3-oxo-10(S)-hydroxy-octadeca-(6E,8E,12Z)-trienoyl-CoA + H2O -> 3-oxo-10(S)-hydroxy-octadeca-(6E,8E,12Z)-trienoate + CoA + H+ | mitochondria | 3.1.2.2 | ACOT6 or LOC100158115 or ACOT7 or BAAT | 11673457
HMR_1205 | 5-oxo-12(S)-hydroxy-eicosa-(8E,10E,14Z)-trienoyl-CoA + O2 -> 5-oxo-12(S)-hydroxy-eicosa-(2E,8E,10E,14Z)-tetraenoyl-CoA + H2O2 | peroxisome | 1.3.3.6 | ACOX3 or ACOX1 | 7649996
HMR_1207 | 5-oxo-12(S)-hydroxy-eicosa-(2E,8E,10E,14Z)-tetraenoyl-CoA + H2O -> 3(S),12(S)-dihydroxy-5-oxo-eicosa-(8E,10E,14Z)-trienoyl-CoA | peroxisome | 4.2.1.17 | ECI2 and HADHA and EHHADH | 7649996
HMR_1209 | 3(S),12(S)-dihydroxy-5-oxo-eicosa-(8E,10E,14Z)-trienoyl-CoA + NAD+ -> 3,5-dioxo-12(S)-hydroxy-eicosa-(8E,10E,14Z)-trienoyl-CoA + H+ + NADH | peroxisome | 1.1.1.35, 1.1.1.211 | ACAA1 and HSD17B4 and EHHADH | 7649996
HMR_1211 | 3,5-dioxo-12(S)-hydroxy-eicosa-(8E,10E,14Z)-trienoyl-CoA + CoA -> 3-oxo-10(S)-hydroxy-octadeca-(6E,8E,12Z)-trienoyl-CoA + acetyl-CoA | peroxisome | 2.3.1.16 | MYO5B and ACAA1 | 7649996
HMR_1213 | 3-oxo-10(S)-hydroxy-octadeca-(6E,8E,12Z)-trienoyl-CoA + H2O -> 3-oxo-10(S)-hydroxy-octadeca-(6E,8E,12Z)-trienoate + CoA + H+ | peroxisome | 3.1.2.2 | ACOT6 or LOC100158115 or ACOT7 or BAAT | 11673457
HMR_1245 | 20-COOH-10,11-dihydro-LTB4 + NADP+ -> 20-COOH-LTB4 + H+ + NADPH | mitochondria | 1.1.1.184 | DHRS4 or CBR3 or LOC100622246 or CBR1 or ENSSSCG00000035405 | 9862787, 8847485
HMR_1247 | 20-COOH-LTB4 + CoA + FAD + H2O + NAD+ -> 18-COOH-LTB4 + acetyl-CoA + FADH2 + H+ + NADH | mitochondria | - | - | -
HMR_1249 | 20-COOH-LTB4 + ATP + CoA <-> 20-CoA-20-oxo-LTB4 + AMP + PPi | mitochondria | 6.2.1.3 | ACSBG1 or SLC27A2 or ACSL4 or ACSBG2 or MEIKIN or ACSL6 or ACSL1 or ACSL3 or ACSL5 | 9784915
HMR_1253 | 20-CoA-20-oxo-LTB4 + O2 -> (18E)-20-oxo-20-CoA-LTB4 + H2O2 | mitochondria | 1.3.3.6 | ACOX3 or ACOX1 | 12054595
HMR_1255 | (18E)-20-oxo-20-CoA-LTB4 + H2O -> 20-CoA-20-oxo-18r-hydroxy-LTB4 | mitochondria | 4.2.1.17 | HADHA and ECHS1 and EHHADH | 12054595
HMR_1257 | 20-CoA-20-oxo-18r-hydroxy-LTB4 + NAD+ -> 18,20-dioxo-20-CoA-LTB4 + H+ + NADH | mitochondria | 1.1.1.35, 1.1.1.211 | HADHA and HADH and HSD17B10 | 12054595
HMR_1259 | 18,20-dioxo-20-CoA-LTB4 + CoA -> 18-CoA-18-oxo-dinor-LTB4 + acetyl-CoA | mitochondria | 2.3.1.16, 1.1.1.211 | ACAA2 and HADHB and HADHA | 12054595
HMR_1261 | 18-CoA-18-oxo-dinor-LTB4 + H2O -> CoA + H+ + omega-carboxy-trinor-LTB4 | mitochondria | 3.1.2.2 | ACOT6 or LOC100158115 or ACOT7 or BAAT | 11673457
HMR_1246 | 20-COOH-10,11-dihydro-LTB4 + NADP+ -> 20-COOH-LTB4 + H+ + NADPH | peroxisome | 1.1.1.184 | DHRS4 or CBR3 or LOC100622246 or CBR1 or ENSSSCG00000035405 | 9862787, 8847485
HMR_1251 | 20-COOH-LTB4 + ATP + CoA <-> 20-CoA-20-oxo-LTB4 + AMP + PPi | peroxisome | 6.2.1.3 | ACSBG1 or SLC27A2 or ACSL4 or ACSBG2 or MEIKIN or ACSL6 or ACSL1 or ACSL3 or ACSL5 | 9784915
HMR_1254 | 20-CoA-20-oxo-LTB4 + O2 -> (18E)-20-oxo-20-CoA-LTB4 + H2O2 | peroxisome | 1.3.3.6 | ACOX3 or ACOX1 | 12054595
HMR_1256 | (18E)-20-oxo-20-CoA-LTB4 + H2O -> 20-CoA-20-oxo-18r-hydroxy-LTB4 | peroxisome | 4.2.1.17 | ECI2 and HADHA and EHHADH | 12054595
HMR_1258 | 20-CoA-20-oxo-18r-hydroxy-LTB4 + NAD+ -> 18,20-dioxo-20-CoA-LTB4 + H+ + NADH | peroxisome | 1.1.1.35, 1.1.1.211 | ACAA1 and HSD17B4 and EHHADH | 12054595
HMR_1260 | 18,20-dioxo-20-CoA-LTB4 + CoA -> 18-CoA-18-oxo-dinor-LTB4 + acetyl-CoA | peroxisome | 2.3.1.16 | MYO5B and ACAA1 | 12054595
HMR_1262 | 18-CoA-18-oxo-dinor-LTB4 + H2O -> CoA + H+ + omega-carboxy-trinor-LTB4 | peroxisome | 3.1.2.2 | ACOT6 or LOC100158115 or ACOT7 or BAAT | 11673457
HMR_1250 | 20-COOH-LTB4 + ATP + CoA <-> 20-CoA-20-oxo-LTB4 + AMP + PPi | endoplasmic reticulum | 6.2.1.3 | ACSBG1 or SLC27A2 or ACSL4 or ACSBG2 or MEIKIN or ACSL6 or ACSL1 or ACSL3 or ACSL5 | 9784915
HMR_1265 | 10,11-dihydro-LTB4-CoA + AMP + PPi <-> 10,11-dihydro-LTB4 + ATP + CoA | endoplasmic reticulum | 6.2.1.3 | ACSBG1 or SLC27A2 or ACSL4 or ACSBG2 or MEIKIN or ACSL6 or ACSL1 or ACSL3 or ACSL5 | 9784915
HMR_1235 | 10,11-dihydro-LTB4 + H+ + NADPH + O2 -> 20-OH-10,11-dihydro-LTB4 + H2O + NADP+ | endoplasmic reticulum | 1.14.13.30 | LOC110259329 or CYP4F22 or LOC110255237 or LOC110259328 or CYP4F52 | 9862787, 8244977
HMR_1237 | 20-OH-10,11-dihydro-LTB4 + H+ + NADPH + O2 -> 10,11-dihydro-20-dihydroxy-LTB4 + H2O + NADP+ | endoplasmic reticulum | 1.14.13.30 | LOC110259329 or CYP4F22 or LOC110255237 or LOC110259328 or CYP4F52 | 9862787, 8244977
HMR_1239 | 10,11-dihydro-20-dihydroxy-LTB4 + H+ + NADPH + O2 -> 10,11-dihydro-20-trihydroxy-LTB4 + H2O + NADP+ | endoplasmic reticulum | 1.14.13.30 | LOC110259329 or CYP4F22 or LOC110255237 or LOC110259328 or CYP4F52 | 9862787, 8244977
HMR_1270 | 10,11-dihydro-LTB4-CoA + O2 -> 5(S),12(R)-dihydroxy-eicosa-2,8-trans-6,14-cis-tetraenoyl-CoA + H2O2 | mitochondria | 1.3.3.6 | ACOX3 or ACOX1 | 11368003, 9862787
HMR_1272 | 5(S),12(R)-dihydroxy-eicosa-2,8-trans-6,14-cis-tetraenoyl-CoA + H2O -> 3(S),5(S),12(R)-trihydroxy-eicosa-8-trans-6,14-cis-trienoyl-CoA | mitochondria | 4.2.1.17 | HADHA and ECHS1 and EHHADH | 11368003, 9862787
HMR_1274 | 3(S),5(S),12(R)-trihydroxy-eicosa-8-trans-6,14-cis-trienoyl-CoA + NAD+ -> 3-oxo-5(S),12(R)-dihydroxy-eicosa-8-trans-6,14-cis-trienoyl-CoA + H+ + NADH | mitochondria | 1.1.1.35, 1.1.1.211 | HADHA and HADH and HSD17B10 | 11368003, 9862787
HMR_1276 | 3-oxo-5(S),12(R)-dihydroxy-eicosa-8-trans-6,14-cis-trienoyl-CoA + CoA -> 3(S),10(R)-OH-octadeca-6-trans-4,12-cis-trienoyl-CoA + acetyl-CoA | mitochondria | 2.3.1.16, 1.1.1.211 | ACAA2 and HADHB and HADHA | 9862787, 11368003
HMR_1278 | 3(S),10(R)-OH-octadeca-6-trans-4,12-cis-trienoyl-CoA + H2O -> 3(S),10(R)-OH-octadeca-6-trans-4,12-cis-trienoate + CoA + H+ | mitochondria | 3.1.2.2 | ACOT6 or LOC100158115 or ACOT7 or BAAT | 11673457
HMR_1271 | 10,11-dihydro-LTB4-CoA + O2 -> 5(S),12(R)-dihydroxy-eicosa-2,8-trans-6,14-cis-tetraenoyl-CoA + H2O2 | peroxisome | 1.3.3.6 | ACOX3 or ACOX1 | 11368003, 9862787
HMR_1273 | 5(S),12(R)-dihydroxy-eicosa-2,8-trans-6,14-cis-tetraenoyl-CoA + H2O -> 3(S),5(S),12(R)-trihydroxy-eicosa-8-trans-6,14-cis-trienoyl-CoA | peroxisome | 4.2.1.17 | ECI2 and HADHA and EHHADH | 11368003, 9862787
HMR_1275 | 3(S),5(S),12(R)-trihydroxy-eicosa-8-trans-6,14-cis-trienoyl-CoA + NAD+ -> 3-oxo-5(S),12(R)-dihydroxy-eicosa-8-trans-6,14-cis-trienoyl-CoA + H+ + NADH | peroxisome | 1.1.1.35, 1.1.1.211 | ACAA1 and HSD17B4 and EHHADH | 11368003, 9862787
HMR_1277 | 3-oxo-5(S),12(R)-dihydroxy-eicosa-8-trans-6,14-cis-trienoyl-CoA + CoA -> 3(S),10(R)-OH-octadeca-6-trans-4,12-cis-trienoyl-CoA + acetyl-CoA | peroxisome | 2.3.1.16 | MYO5B and ACAA1 | 9862787, 11368003
HMR_1279 | 3(S),10(R)-OH-octadeca-6-trans-4,12-cis-trienoyl-CoA + H2O -> 3(S),10(R)-OH-octadeca-6-trans-4,12-cis-trienoate + CoA + H+ | peroxisome | 3.1.2.2 | ACOT6 or LOC100158115 or ACOT7 or BAAT | 11673457
HMR_1287 | H+ + leukotriene E4 + NADPH + O2 -> 20-hydroxy-LTE4 + H2O + NADP+ | peroxisome | 1.14.13.34 | - | 12054595
HMR_1288 | 20-hydroxy-LTE4 + NAD+ -> 20-oxo-LTE4 + H+ + NADH | peroxisome | 1.1.1.1 | ADHFE1 or ADH1C or ADH4 or ADH5 | 12054595
HMR_1289 | 20-oxo-LTE4 + H2O + NAD+ -> 20-COOH-LTE4 + 2 H+ + NADH | peroxisome | 1.2.1.3 | ALDH1B1 or ALDH9A1 or ALDH2 or ALDH7A1 or ALDH3A2 | 12054595
HMR_1290 | 20-COOH-LTE4-CoA + AMP + PPi <-> 20-COOH-LTE4 + ATP + CoA | peroxisome | 6.2.1.3 | ACSBG1 or SLC27A2 or ACSL4 or ACSBG2 or MEIKIN or ACSL6 or ACSL1 or ACSL3 or ACSL5 | 9784915
HMR_1291 | 20-COOH-LTE4-CoA + O2 -> (18E)-20-oxo-20-CoA-LTE4 + H2O2 | peroxisome | 1.3.3.6 | ACOX3 or ACOX1 | 12054595
HMR_1292 | (18E)-20-oxo-20-CoA-LTE4 + H2O -> 18(R)-hydroxy-20-oxo-20-CoA-LTE4 | peroxisome | 4.2.1.17 | ECI2 and HADHA and EHHADH | 12054595
HMR_1293 | 18(R)-hydroxy-20-oxo-20-CoA-LTE4 + NAD+ -> 20-COOH-18-oxo-LTE4-CoA + H+ + NADH | peroxisome | 1.1.1.35, 1.1.1.211 | ACAA1 and HSD17B4 and EHHADH | 12054595
HMR_1294 | 20-COOH-18-oxo-LTE4-CoA + CoA -> acetyl-CoA + omega-COOH-dinor-LTE4-CoA | peroxisome | 2.3.1.16 | MYO5B and ACAA1 | 12054595
HMR_1295 | 18-COOH-LTE4 + CoA + H+ <-> H2O + omega-COOH-dinor-LTE4-CoA | peroxisome | 3.1.2.2 | ACOT6 or LOC100158115 or ACOT7 or BAAT | 11673457
HMR_1296 | O2 + omega-COOH-dinor-LTE4-CoA -> 18-COOH-(16E)-dinor-LTE5-CoA + H2O2 | peroxisome | 1.3.3.6 | ACOX3 or ACAA1 or ACOX2 or ACOX1 | 12054595
HMR_1297 | 18-COOH-(15E)-dinor-LTE4-CoA + NADP+ <-> 18-COOH-(16E)-dinor-LTE5-CoA + H+ + NADPH | peroxisome | 1.3.1.34 | DECR1 or DECR2 | 12054595
HMR_1298 | 16e-18-oxo-18-CoA-dinor-LTE4 <-> 18-COOH-(15E)-dinor-LTE4-CoA | peroxisome | 5.3.3.8 | ECI2 and HADHA and EHHADH | 12054595
HMR_1299 | 16e-18-oxo-18-CoA-dinor-LTE4 + H2O -> 16(S)-hydroxy-18-oxo-18-CoA-LTE4 | peroxisome | 4.2.1.17 | ECI2 and HADHA and EHHADH | 12054595
HMR_1300 | 16(S)-hydroxy-18-oxo-18-CoA-LTE4 + NAD+ -> 16,18-oxo-18-CoA-dinor-LTE4 + H+ + NADH | peroxisome | 1.1.1.35, 1.1.1.211 | ACAA1 and HSD17B4 and EHHADH | 12054595
HMR_1301 | 16e-18-oxo-18-CoA-dinor-LTE4 + CoA + H2O -> acetyl-CoA + 5 H+ + omega-COOH-tetranor-LTE3-CoA | peroxisome | 2.3.1.16 | MYO5B and ACAA1 | -
HMR_1302 | H+ + H2O + omega-COOH-tetranor-LTE3-CoA -> CoA + omega-COOH-tetranor-LTE3 | peroxisome | 3.1.2.27, 2.3.1.65 | ACOT8 or BAAT | -
HMR_1303 | 3 H+ + O2 + omega-COOH-tetranor-LTE3-CoA -> (13E)-tetranor-16-oxo-16-CoA-LTE4 + H2O2 | peroxisome | 1.3.3.6 | ACOX3 or ACOX1 | -
HMR_1304 | (13E)-tetranor-16-oxo-16-CoA-LTE4 + H2O -> (13E)-tetranor-16-carboxy-LTE4 + CoA + H+ | peroxisome | 3.1.2.2 | ACOT6 or LOC100158115 or ACOT7 or BAAT | 11673457